Organism: Oryza sativa ssp. japonica
Source: MapMan bin assignment (PLAZA 5.0)

Genes assigned to this bin (2):
- LOC107277657 (phosphatidylinositol N-acetylglucosaminyltransferase subunit P)
- LOC4349445 (phosphatidylinositol N-acetylglucosaminyltransferase subunit P)

MapMan bin: Protein modification > lipidation > glycophosphatidylinositol (GPI) anchor addition > GPI pre-assembly > GPI N-acetylglucosamine transferase complex > component PIG-P
Identifier: 18.3.4.1.1.4
Parent bin: Protein modification > lipidation > glycophosphatidylinositol (GPI) anchor addition > GPI pre-assembly > GPI N-acetylglucosamine transferase complex
